Organism: Sphingomonas melonis. Proteins placed by automatic annotation (unreviewed entries).

Sub-pathway: heme A from heme O
Step 1 of 1: heme a synthase (EC 1.17.99.9). Genes: ctaA (HD841_001423, A0A7Y9K099)
  Fe(II)-heme o + 2 A + H2O = Fe(II)-heme a + 2 AH2 [RHEA:63388]

Pathway: heme A biosynthesis (porphyrin-containing compound metabolism) in Sphingomonas melonis.
